Fatty acid biosynthesis - Cupriavidus metallidurans
KEGG pathway rme00061
Organism: Cupriavidus metallidurans (Prokaryotes > Bacteria > Betaproteobacteria > Cupriavidus)
The steps and any description are KEGG's general ones. This genome's genes are matched to them by orthology.
Class: Metabolism > Lipid metabolism

## Fatty acid biosynthesis, elongation (module M00083, complete in this genome)
1) Acetyl-[acyl-carrier protein] + Malonyl-[acyl-carrier protein] => Acetoacetyl-[acp]. Acetyl-[acyl-carrier protein] + Malonyl-[acyl-carrier protein] <=> Acetoacetyl-[acp] + CO2 + Acyl-carrier protein (R04355, EC 2.3.1.179, 2.3.1.41). Catalysed by 3-oxoacyl-[acyl-carrier-protein] synthase I: Rmet_4389; 3-oxoacyl-[acyl-carrier-protein] synthase II: fabF (Rmet_2426), fabB (Rmet_4392).
2) Acetoacetyl-[acp] <=> (3R)-3-Hydroxybutanoyl-[acyl-carrier protein]. (3R)-3-Hydroxybutanoyl-[acyl-carrier protein] + NADP+ <=> Acetoacetyl-[acp] + NADPH + H+ (R04533, EC 1.1.1.100). Catalysed by 3-oxoacyl-[acyl-carrier protein] reductase: tsaC (Rmet_0675), Rmet_0791, fabG (Rmet_2428), fabG (Rmet_2526), Rmet_2533, fabG (Rmet_3057), Rmet_3874, fabG (Rmet_4391), Rmet_4544, fabG (Rmet_5028), Rmet_5524, Rmet_5825.
3) (3R)-3-Hydroxybutanoyl-[acyl-carrier protein] <=> But-2-enoyl-[acyl-carrier protein]. (3R)-3-Hydroxybutanoyl-[acyl-carrier protein] <=> But-2-enoyl-[acyl-carrier protein] + H2O (R04428, EC 4.2.1.59). Catalysed by 3-hydroxyacyl-[acyl-carrier-protein] dehydratase: fabZ (Rmet_1446), fabA (Rmet_4513).
4) But-2-enoyl-[acyl-carrier protein] <=> Butyryl-[acp]. Butyryl-[acp] + NAD+ <=> But-2-enoyl-[acyl-carrier protein] + NADH + H+ (R04429, EC 1.3.1.9). Catalysed by enoyl-[acyl-carrier protein] reductase I: fabI (Rmet_0565), fabI (Rmet_2147). Alternatively: Butyryl-[acp] + NADP+ <=> But-2-enoyl-[acyl-carrier protein] + NADPH + H+ (R04430, EC 1.3.1.10). Catalysed by enoyl-[acyl-carrier protein] reductase I: fabI.
5) Butyryl-[acp] + Malonyl-[acyl-carrier protein] => 3-Oxohexanoyl-[acp]. Butyryl-[acp] + Malonyl-[acyl-carrier protein] <=> 3-Oxohexanoyl-[acp] + CO2 + Acyl-carrier protein (R04952, EC 2.3.1.179, 2.3.1.41). Catalysed by 3-oxoacyl-[acyl-carrier-protein] synthase I: Rmet_4389; 3-oxoacyl-[acyl-carrier-protein] synthase II: fabF, fabB.
6) 3-Oxohexanoyl-[acp] <=> (3R)-3-Hydroxyhexanoyl-[acyl-carrier protein]. (3R)-3-Hydroxyhexanoyl-[acyl-carrier protein] + NADP+ <=> 3-Oxohexanoyl-[acp] + NADPH + H+ (R04953, EC 1.1.1.100). Catalysed by 3-oxoacyl-[acyl-carrier protein] reductase: tsaC, Rmet_0791, fabG, Rmet_2533, Rmet_3874, Rmet_4544, Rmet_5524, Rmet_5825.
7) (3R)-3-Hydroxyhexanoyl-[acyl-carrier protein] <=> trans-Hex-2-enoyl-[acp]. (3R)-3-Hydroxyhexanoyl-[acyl-carrier protein] <=> trans-Hex-2-enoyl-[acp] + H2O (R04954, EC 4.2.1.59). Catalysed by 3-hydroxyacyl-[acyl-carrier-protein] dehydratase: fabZ, fabA.
8) trans-Hex-2-enoyl-[acp] <=> Hexanoyl-[acp]. Hexanoyl-[acp] + NAD+ <=> trans-Hex-2-enoyl-[acp] + NADH + H+ (R04955, EC 1.3.1.9). Catalysed by enoyl-[acyl-carrier protein] reductase I: fabI. Alternatively: Hexanoyl-[acp] + NADP+ <=> trans-Hex-2-enoyl-[acp] + NADPH + H+ (R04956, EC 1.3.1.10). Catalysed by enoyl-[acyl-carrier protein] reductase I: fabI.
9) Hexanoyl-[acp] + Malonyl-[acyl-carrier protein] => 3-Oxooctanoyl-[acp]. Hexanoyl-[acp] + Malonyl-[acyl-carrier protein] <=> 3-Oxooctanoyl-[acp] + CO2 + Acyl-carrier protein (R04957, EC 2.3.1.179, 2.3.1.41). Catalysed by 3-oxoacyl-[acyl-carrier-protein] synthase I: Rmet_4389; 3-oxoacyl-[acyl-carrier-protein] synthase II: fabF, fabB.
10) 3-Oxooctanoyl-[acp] <=> (3R)-3-Hydroxyoctanoyl-[acyl-carrier protein]. (3R)-3-Hydroxyoctanoyl-[acyl-carrier protein] + NADP+ <=> 3-Oxooctanoyl-[acp] + NADPH + H+ (R04536, EC 1.1.1.100). Catalysed by 3-oxoacyl-[acyl-carrier protein] reductase: tsaC, Rmet_0791, fabG, Rmet_2533, Rmet_3874, Rmet_4544, Rmet_5524, Rmet_5825.
11) (3R)-3-Hydroxyoctanoyl-[acyl-carrier protein] <=> trans-Oct-2-enoyl-[acp]. (3R)-3-Hydroxyoctanoyl-[acyl-carrier protein] <=> trans-Oct-2-enoyl-[acp] + H2O (R04537, EC 4.2.1.59). Catalysed by 3-hydroxyacyl-[acyl-carrier-protein] dehydratase: fabZ, fabA.
12) trans-Oct-2-enoyl-[acp] <=> Octanoyl-[acp]. Octanoyl-[acp] + NAD+ <=> trans-Oct-2-enoyl-[acp] + NADH + H+ (R04958, EC 1.3.1.9). Catalysed by enoyl-[acyl-carrier protein] reductase I: fabI. Alternatively: Octanoyl-[acp] + NADP+ <=> trans-Oct-2-enoyl-[acp] + NADPH + H+ (R04959, EC 1.3.1.10). Catalysed by enoyl-[acyl-carrier protein] reductase I: fabI.
13) Octanoyl-[acp] + Malonyl-[acyl-carrier protein] => 3-Oxodecanoyl-[acp]. Octanoyl-[acp] + Malonyl-[acyl-carrier protein] <=> 3-Oxodecanoyl-[acp] + CO2 + Acyl-carrier protein (R04960, EC 2.3.1.179, 2.3.1.41). Catalysed by 3-oxoacyl-[acyl-carrier-protein] synthase I: Rmet_4389; 3-oxoacyl-[acyl-carrier-protein] synthase II: fabF, fabB.
14) 3-Oxodecanoyl-[acp] <=> (3R)-3-Hydroxydecanoyl-[acyl-carrier protein]. (3R)-3-Hydroxydecanoyl-[acyl-carrier protein] + NADP+ <=> 3-Oxodecanoyl-[acp] + NADPH (R04534, EC 1.1.1.100). Catalysed by 3-oxoacyl-[acyl-carrier protein] reductase: tsaC, Rmet_0791, fabG, Rmet_2533, Rmet_3874, Rmet_4544, Rmet_5524, Rmet_5825.
15) (3R)-3-Hydroxydecanoyl-[acyl-carrier protein] <=> trans-Dec-2-enoyl-[acp]. (3R)-3-Hydroxydecanoyl-[acyl-carrier protein] <=> trans-Dec-2-enoyl-[acp] + H2O (R04535, EC 4.2.1.59). Catalysed by 3-hydroxyacyl-[acyl-carrier-protein] dehydratase: fabZ, fabA.
16) trans-Dec-2-enoyl-[acp] <=> Decanoyl-[acp]. Decanoyl-[acp] + NAD+ <=> trans-Dec-2-enoyl-[acp] + NADH + H+ (R04961, EC 1.3.1.9). Catalysed by enoyl-[acyl-carrier protein] reductase I: fabI. Alternatively: Decanoyl-[acp] + NADP+ <=> trans-Dec-2-enoyl-[acp] + NADPH + H+ (R04962, EC 1.3.1.10). Catalysed by enoyl-[acyl-carrier protein] reductase I: fabI.
17) Decanoyl-[acp] + Malonyl-[acyl-carrier protein] => 3-Oxododecanoyl-[acp]. Decanoyl-[acp] + Malonyl-[acyl-carrier protein] <=> 3-Oxododecanoyl-[acp] + CO2 + Acyl-carrier protein (R04963, EC 2.3.1.179, 2.3.1.41). Catalysed by 3-oxoacyl-[acyl-carrier-protein] synthase I: Rmet_4389; 3-oxoacyl-[acyl-carrier-protein] synthase II: fabF, fabB.
18) 3-Oxododecanoyl-[acp] <=> (3R)-3-Hydroxydodecanoyl-[acyl-carrier protein]. (3R)-3-Hydroxydodecanoyl-[acyl-carrier protein] + NADP+ <=> 3-Oxododecanoyl-[acp] + NADPH + H+ (R04964, EC 1.1.1.100). Catalysed by 3-oxoacyl-[acyl-carrier protein] reductase: tsaC, Rmet_0791, fabG, Rmet_2533, Rmet_3874, Rmet_4544, Rmet_5524, Rmet_5825.
19) (3R)-3-Hydroxydodecanoyl-[acyl-carrier protein] <=> trans-Dodec-2-enoyl-[acp]. (3R)-3-Hydroxydodecanoyl-[acyl-carrier protein] <=> trans-Dodec-2-enoyl-[acp] + H2O (R04965, EC 4.2.1.59). Catalysed by 3-hydroxyacyl-[acyl-carrier-protein] dehydratase: fabZ, fabA.
20) trans-Dodec-2-enoyl-[acp] <=> Dodecanoyl-[acyl-carrier protein]. Dodecanoyl-[acyl-carrier protein] + NAD+ <=> trans-Dodec-2-enoyl-[acp] + NADH + H+ (R04724, EC 1.3.1.9). Catalysed by enoyl-[acyl-carrier protein] reductase I: fabI. Alternatively: Dodecanoyl-[acyl-carrier protein] + NADP+ <=> trans-Dodec-2-enoyl-[acp] + NADPH + H+ (R04725, EC 1.3.1.10). Catalysed by enoyl-[acyl-carrier protein] reductase I: fabI.
21) Dodecanoyl-[acyl-carrier protein] + Malonyl-[acyl-carrier protein] => 3-Oxotetradecanoyl-[acp]. Dodecanoyl-[acyl-carrier protein] + Malonyl-[acyl-carrier protein] <=> 3-Oxotetradecanoyl-[acp] + CO2 + Acyl-carrier protein (R04726, EC 2.3.1.179, 2.3.1.41). Catalysed by 3-oxoacyl-[acyl-carrier-protein] synthase I: Rmet_4389; 3-oxoacyl-[acyl-carrier-protein] synthase II: fabF, fabB.
22) 3-Oxotetradecanoyl-[acp] <=> (3R)-3-Hydroxytetradecanoyl-[acyl-carrier protein]. (3R)-3-Hydroxytetradecanoyl-[acyl-carrier protein] + NADP+ <=> 3-Oxotetradecanoyl-[acp] + NADPH + H+ (R04566, EC 1.1.1.100). Catalysed by 3-oxoacyl-[acyl-carrier protein] reductase: tsaC, Rmet_0791, fabG, Rmet_2533, Rmet_3874, Rmet_4544, Rmet_5524, Rmet_5825.
23) (3R)-3-Hydroxytetradecanoyl-[acyl-carrier protein] <=> trans-Tetradec-2-enoyl-[acp]. (3R)-3-Hydroxytetradecanoyl-[acyl-carrier protein] <=> trans-Tetradec-2-enoyl-[acp] + H2O (R04568, EC 4.2.1.59). Catalysed by 3-hydroxyacyl-[acyl-carrier-protein] dehydratase: fabZ, fabA.
24) trans-Tetradec-2-enoyl-[acp] <=> Tetradecanoyl-[acp]. Tetradecanoyl-[acp] + NAD+ <=> trans-Tetradec-2-enoyl-[acp] + NADH + H+ (R04966, EC 1.3.1.9). Catalysed by enoyl-[acyl-carrier protein] reductase I: fabI. Alternatively: Tetradecanoyl-[acp] + NADP+ <=> trans-Tetradec-2-enoyl-[acp] + NADPH + H+ (R04967, EC 1.3.1.10). Catalysed by enoyl-[acyl-carrier protein] reductase I: fabI.
25) Tetradecanoyl-[acp] + Malonyl-[acyl-carrier protein] => 3-Oxohexadecanoyl-[acp]. Tetradecanoyl-[acp] + Malonyl-[acyl-carrier protein] <=> 3-Oxohexadecanoyl-[acp] + CO2 + Acyl-carrier protein (R04968, EC 2.3.1.179, 2.3.1.41). Catalysed by 3-oxoacyl-[acyl-carrier-protein] synthase I: Rmet_4389; 3-oxoacyl-[acyl-carrier-protein] synthase II: fabF, fabB.
26) 3-Oxohexadecanoyl-[acp] <=> (3R)-3-Hydroxypalmitoyl-[acyl-carrier protein]. (3R)-3-Hydroxypalmitoyl-[acyl-carrier protein] + NADP+ <=> 3-Oxohexadecanoyl-[acp] + NADPH + H+ (R04543, EC 1.1.1.100). Catalysed by 3-oxoacyl-[acyl-carrier protein] reductase: tsaC, Rmet_0791, fabG, Rmet_2533, Rmet_3874, Rmet_4544, Rmet_5524, Rmet_5825.
27) (3R)-3-Hydroxypalmitoyl-[acyl-carrier protein] <=> trans-Hexadec-2-enoyl-[acp]. (3R)-3-Hydroxypalmitoyl-[acyl-carrier protein] <=> trans-Hexadec-2-enoyl-[acp] + H2O (R04544, EC 4.2.1.59). Catalysed by 3-hydroxyacyl-[acyl-carrier-protein] dehydratase: fabZ, fabA.
28) trans-Hexadec-2-enoyl-[acp] <=> Hexadecanoyl-[acp]. Hexadecanoyl-[acp] + NAD+ <=> trans-Hexadec-2-enoyl-[acp] + NADH + H+ (R04969, EC 1.3.1.9). Catalysed by enoyl-[acyl-carrier protein] reductase I: fabI. Alternatively: Hexadecanoyl-[acp] + NADP+ <=> trans-Hexadec-2-enoyl-[acp] + NADPH + H+ (R04970, EC 1.3.1.10). Catalysed by enoyl-[acyl-carrier protein] reductase I: fabI.

## Fatty acid biosynthesis, initiation (module M00082, complete in this genome)
1) Acetyl-CoA <=> Malonyl-CoA. ATP + Acetyl-CoA + HCO3- <=> ADP + Orthophosphate + Malonyl-CoA (R00742, EC 6.4.1.2). Catalysed by acetyl-CoA carboxylase, biotin carboxylase subunit: accC (Rmet_3065); acetyl-CoA carboxylase carboxyl transferase subunit alpha: accA (Rmet_1087); acetyl-CoA carboxylase carboxyl transferase subunit beta: accD (Rmet_2464); acetyl-CoA carboxylase biotin carboxyl carrier protein: accB (Rmet_3064).
2) Malonyl-CoA => Malonyl-[acyl-carrier protein]. Malonyl-CoA + Acyl-carrier protein <=> CoA + Malonyl-[acyl-carrier protein] (R01626, EC 2.3.1.39). Catalysed by [acyl-carrier-protein] S-malonyltransferase: fabD (Rmet_2429).
3) From the substrate of step 1: Acetyl-CoA => Acetyl-[acyl-carrier protein]. Reaction R01624. No gene is listed for this step.
4) Acetyl-[acyl-carrier protein] + Malonyl-[acyl-carrier protein] => Acetoacetyl-[acp]. Reaction R04355 (Rmet_4389, fabF, fabB), as in step 1 of module M00083.
- Alternative to steps 3-4: Acetyl-CoA + Malonyl-[acyl-carrier protein] => Acetoacetyl-[acp]. Acetyl-CoA + Malonyl-[acyl-carrier protein] <=> Acetoacetyl-[acp] + CoA + CO2 (R10707, EC 2.3.1.180). Catalysed by 3-oxoacyl-[acyl-carrier-protein] synthase III: fabH (Rmet_2430).

## Further reactions
- Hexadecanoic acid => Palmitoyl-CoA. ATP + Hexadecanoic acid + CoA <=> AMP + Palmitoyl-CoA + Diphosphate (R01280, EC 6.2.1.3). Catalysed by long-chain-fatty-acid---CoA ligase: Rmet_0214, fadD (Rmet_3148), Rmet_3215, Rmet_3798, Rmet_4068, fadD (Rmet_4454), fabD (Rmet_4502), AMP-dependent synthetase and ligase (Rmet_5528), Rmet_5827.
- Acyl-[acyl-carrier protein] + Malonyl-[acyl-carrier protein] => 3-Oxoacyl-[acyl-carrier protein]. Acyl-[acyl-carrier protein] + Malonyl-[acyl-carrier protein] <=> 3-Oxoacyl-[acyl-carrier protein] + CO2 + Acyl-carrier protein (R02768, EC 2.3.1.179, 2.3.1.41). Catalysed by 3-oxoacyl-[acyl-carrier-protein] synthase I: Rmet_4389; 3-oxoacyl-[acyl-carrier-protein] synthase II: fabF, fabB.
- 3-Oxoacyl-[acyl-carrier protein] <=> (3R)-3-Hydroxyacyl-[acyl-carrier protein]. (3R)-3-Hydroxyacyl-[acyl-carrier protein] + NADP+ <=> 3-Oxoacyl-[acyl-carrier protein] + NADPH + H+ (R02767, EC 1.1.1.100). Catalysed by 3-oxoacyl-[acyl-carrier protein] reductase: tsaC, Rmet_0791, fabG, Rmet_2533, Rmet_3874, Rmet_4544, Rmet_5524, Rmet_5825.
- (3R)-3-Hydroxyacyl-[acyl-carrier protein] <=> trans-2,3-Dehydroacyl-[acyl-carrier protein]. (3R)-3-Hydroxyacyl-[acyl-carrier protein] <=> trans-2,3-Dehydroacyl-[acyl-carrier protein] + H2O (R10208, EC 4.2.1.59). Catalysed by 3-hydroxyacyl-[acyl-carrier-protein] dehydratase: fabZ, fabA.
- trans-2,3-Dehydroacyl-[acyl-carrier protein] <=> Acyl-[acyl-carrier protein]. Acyl-[acyl-carrier protein] + NAD+ <=> trans-2,3-Dehydroacyl-[acyl-carrier protein] + NADH + H+ (R01403, EC 1.3.1.9). Catalysed by enoyl-[acyl-carrier protein] reductase I: fabI.
- trans-2,3-Dehydroacyl-[acyl-carrier protein] <=> Acyl-[acyl-carrier protein]. Acyl-[acyl-carrier protein] + NADP+ <=> trans-2,3-Dehydroacyl-[acyl-carrier protein] + NADPH + H+ (R01404, EC 1.3.1.10). Catalysed by enoyl-[acyl-carrier protein] reductase I: fabI.
- Hexadecanoyl-[acp] + Malonyl-[acyl-carrier protein] => 3-Oxostearoyl-[acp]. Hexadecanoyl-[acp] + Malonyl-[acyl-carrier protein] <=> 3-Oxostearoyl-[acp] + Acyl-carrier protein + CO2 (R07762, EC 2.3.1.179, 2.3.1.41). Catalysed by 3-oxoacyl-[acyl-carrier-protein] synthase I: Rmet_4389; 3-oxoacyl-[acyl-carrier-protein] synthase II: fabF, fabB.
- 3-Oxostearoyl-[acp] <=> (3R)-3-Hydroxyoctadecanoyl-[acyl-carrier protein]. 3-Oxostearoyl-[acp] + NADPH + H+ <=> (3R)-3-Hydroxyoctadecanoyl-[acyl-carrier protein] + NADP+ (R07763, EC 1.1.1.100). Catalysed by 3-oxoacyl-[acyl-carrier protein] reductase: tsaC, Rmet_0791, fabG, Rmet_2533, Rmet_3874, Rmet_4544, Rmet_5524, Rmet_5825.
- (3R)-3-Hydroxyoctadecanoyl-[acyl-carrier protein] <=> (2E)-Octadecenoyl-[acp]. (3R)-3-Hydroxyoctadecanoyl-[acyl-carrier protein] <=> (2E)-Octadecenoyl-[acp] + H2O (R07764, EC 2.3.1.-, 4.2.1.-). Catalysed by 3-hydroxyacyl-[acyl-carrier-protein] dehydratase: fabZ, fabA.
- (2E)-Octadecenoyl-[acp] <=> Octadecanoyl-[acyl-carrier protein]. (2E)-Octadecenoyl-[acp] + NADH + H+ <=> Octadecanoyl-[acyl-carrier protein] + NAD+ (R07765, EC 1.3.1.9). Catalysed by enoyl-[acyl-carrier protein] reductase I: fabI.
- Long-chain fatty acid => Long-chain acyl-CoA. ATP + Long-chain fatty acid + CoA <=> AMP + Diphosphate + Long-chain acyl-CoA (R00390, EC 6.2.1.3). Catalysed by long-chain-fatty-acid---CoA ligase: Rmet_0214, fadD, Rmet_3215, Rmet_3798, Rmet_4068, fabD, AMP-dependent synthetase and ligase, Rmet_5827.

## Other genes on the map
- acpP (Rmet_2427): acyl carrier protein (ACP) [K02078]
- acpP (Rmet_4378): acyl carrier protein [K02078]
- acpP2 (Rmet_4379): acyl-carrier-protein [K02078]

## Modules complete in this genome
- beta-Oxidation, acyl-CoA synthesis (M00086)
- Fatty acid biosynthesis, initiation (M00082)
- Fatty acid biosynthesis, elongation (M00083)
